Photosynthesis > photophosphorylation > photosystem II > photosynthetic acclimation > regulatory phosphorylation > phosphatase (PPH1/TAP38)
Acer truncatum, MapMan bin assignment (PLAZA 5.0)

Identifier: 1.1.1.5.1.3
Parent bin: Photosynthesis > photophosphorylation > photosystem II > photosynthetic acclimation > regulatory phosphorylation

Genes assigned to this bin (1):
- Atru.chr12.2247
